Benzoate degradation in Enterococcus faecalis PC1 1
Subsystem of AGORA2 Enterococcus faecalis PC1 1, a genome-scale metabolic model of Enterococcus faecalis PC1 1, version 2.01. It holds 3 reactions and 2 genes.

- 2-Hydroxymuconate <-> 4-Oxalocrotonate in the cytosol. 4-oxalocrotonate tautomerase (EC 5.3.2.6), encoded by CUI_RS05610.
- Water + proton + 4-Oxalocrotonate <-> 4-Hydroxy-2-oxopentanoate + Carbon dioxide in the cytosol. 4-Oxalocrotonate decarboxylase, encoded by WP_002355939.1.
- 2-Polyprenylphenol + Carbon dioxide <-> 4-Hydroxy-3-polyprenylbenzoate + proton in the cytosol. 4-hydroxy-3-polyprenylbenzoate carboxy-lyase, encoded by WP_002355939.1.